# Cellular respiration > tricarboxylic acid cycle > succinate dehydrogenase complex

Organism: Brassica rapa
Source: MapMan bin assignment (PLAZA 5.0)

Cellular respiration > tricarboxylic acid cycle > succinate dehydrogenase complex > components (17):
BraA02t08543Z, BraA05t19128Z, BraA05t19136Z, BraA02t09296Z, BraA06t26252Z, BraA07t29445Z, BraA06t25059Z, BraA10t44826Z, BraA07t29739Z, BraA08t35421Z, BraA06t23756Z, BraA08t32566Z, BraA06t27046Z, BraA03t11777Z, BraA03t11784Z, BraA09t36626Z, BraA09t35977Z

Cellular respiration > tricarboxylic acid cycle > succinate dehydrogenase complex > assembly (3):
- BraA02t06314Z
- BraA06t26223Z
- BraSC35t45996Z

Identifier: 2.3.6
Parent bin: Cellular respiration > tricarboxylic acid cycle
Child terms with annotated genes: Cellular respiration > tricarboxylic acid cycle > succinate dehydrogenase complex > components (17); Cellular respiration > tricarboxylic acid cycle > succinate dehydrogenase complex > assembly (3)
